Beta oxidation of di-unsaturated fatty acids (n-6) (peroxisomal) in Bos taurus
Subsystem of 9913 (GEMsforTrophicLevels), a genome-scale metabolic model of Bos taurus. It holds 19 reactions and 11 genes.

- linoleoyl-CoA + O2 -> H2O2 + trans,cis,cis-2,9,12-octadecatrienoyl-CoA in the peroxisome. HMR_3301 (EC 1.3.3.6), encoded by ACOX3 or ACOX1. PMID 8973539, 10407780, 11356167.
- H2O + trans,cis,cis-2,9,12-octadecatrienoyl-CoA -> (3S)-3-hydroxylinoleoyl-CoA in the peroxisome. HMR_3302 (EC 4.2.1.17), encoded by ECI1 and HADHA and ECI2 and EHHADH. PMID 9920399, 10407780, 7923814, 9568246.
- (3S)-3-hydroxylinoleoyl-CoA + NAD+ -> 3-oxolinoleoyl-CoA + H+ + NADH in the peroxisome. HMR_3304 (EC 1.1.1.35, 1.1.1.211), encoded by HSD17B4 and ACAA1 and EHHADH. PMID 7846063.
- 3-oxolinoleoyl-CoA + CoA -> acetyl-CoA + cis,cis-palmito-7,10-dienoyl-CoA in the peroxisome. HMR_3305 (EC 2.3.1.16), encoded by ACAA1 and MYO5B. PMID 10407780, 9920399, 7923814, 9568246.
- cis,cis-palmito-7,10-dienoyl-CoA + O2 -> H2O2 + trans,cis,cis-2,7,10-hexadecatrienoyl-CoA in the peroxisome. HMR_3306 (EC 1.3.3.6), encoded by ACOX3 or ACOX1. PMID 8973539, 10407780, 11356167.
- H2O + trans,cis,cis-2,7,10-hexadecatrienoyl-CoA -> (3S)-3-hydroxy-cis,cis-palmito-7,10-dienoyl-CoA in the peroxisome. HMR_3307 (EC 4.2.1.17), encoded by ECI1 and HADHA and ECI2 and EHHADH. PMID 9920399, 9568246, 7923814, 10407780, 7775433.
- (3S)-3-hydroxy-cis,cis-palmito-7,10-dienoyl-CoA + NAD+ -> 3-oxo-cis,cis-7,10-hexadecadienoyl-CoA + H+ + NADH in the peroxisome. HMR_3309 (EC 1.1.1.35, 1.1.1.211), encoded by HSD17B4 and ACAA1 and EHHADH. PMID 10407780, 7775433.
- 3-oxo-cis,cis-7,10-hexadecadienoyl-CoA + CoA -> acetyl-CoA + cis,cis-myristo-5,8-dienoyl-CoA in the peroxisome. HMR_3310 (EC 2.3.1.16), encoded by ACAA1 and MYO5B. PMID 10407780, 9568246, 7923814, 9920399, 7775433.
- cis,cis-myristo-5,8-dienoyl-CoA + O2 -> H2O2 + trans-2-cis,cis-5,8-tetradecatrienoyl-CoA in the peroxisome. HMR_3311 (EC 1.3.3.6), encoded by ACOX3 or ACOX1. PMID 8973539, 10407780, 11356167.
- H2O + trans-2-cis,cis-5,8-tetradecatrienoyl-CoA -> 3(S)-hydroxy-(5Z,8Z)-tetradecadienoyl-CoA in the peroxisome. HMR_3312 (EC 4.2.1.17), encoded by ECI1 and HADHA and ECI2 and EHHADH. PMID 9920399, 10407780, 7923814, 9568246.
- 3(S)-hydroxy-(5Z,8Z)-tetradecadienoyl-CoA + NAD+ -> 3-oxo-cis,cis-5,8-tetradecadienoyl-CoA + H+ + NADH in the peroxisome. HMR_3314 (EC 1.1.1.35, 1.1.1.211), encoded by HSD17B4 and ACAA1 and EHHADH. PMID 11451959.
- 3-oxo-cis,cis-5,8-tetradecadienoyl-CoA + CoA -> acetyl-CoA + cis,cis-3,6-dodecadienoyl-CoA in the peroxisome. HMR_3315 (EC 2.3.1.16), encoded by ACAA1 and MYO5B. PMID 10407780, 9920399, 7923814, 9568246.
- cis,cis-3,6-dodecadienoyl-CoA -> trans,cis-lauro-2,6-dienoyl-CoA in the peroxisome. HMR_3316 (EC 5.3.3.8), encoded by ECI1 and HADHA and ECI2 and EHHADH. PMID 10407780.
- H2O + trans,cis-lauro-2,6-dienoyl-CoA -> (3S)-3-hydroxydodec-cis-6-enoyl-CoA in the peroxisome. HMR_3317 (EC 4.2.1.17), encoded by ECI1 and HADHA and ECI2 and EHHADH. PMID 9920399, 10407780, 7923814, 9568246.
- (3S)-3-hydroxydodec-cis-6-enoyl-CoA + NAD+ -> 3-oxolaur-6-cis-enoyl-CoA + H+ + NADH in the peroxisome. HMR_3319 (EC 1.1.1.35, 1.1.1.211), encoded by HSD17B4 and ACAA1 and EHHADH.
- 3-oxolaur-6-cis-enoyl-CoA + CoA -> 4-cis-decenoyl-CoA + acetyl-CoA in the peroxisome. HMR_3320 (EC 2.3.1.16), encoded by ACAA1 and MYO5B. PMID 7923814, 9920399, 10407780, 9568246.
- 4-cis-decenoyl-CoA -> 2-trans-4-cis-decadienoyl-CoA + 2 H+ in the peroxisome. Acyl Coenzyme A Oxidase (EC 1.3.3.6), encoded by ACOX3 or ACOX1. PMID 8973539, 10407780, 11356167.
- 2-trans-4-cis-decadienoyl-CoA + H+ + NADH -> NAD+ + trans-3-decenoyl-CoA in the peroxisome. 2, 4-Dienoyl Coenzyme A Reductase (NADPH) (EC 1.3.1.34), encoded by DECR1 or DECR2. PMID 7775433, 11356164.
- (2E)-decenoyl-CoA <-> trans-3-decenoyl-CoA in the peroxisome. HMR_3323 (EC 5.3.3.8), encoded by ECI1 and HADHA and ECI2 and EHHADH.